MapMan bin: Photosynthesis > photophosphorylation > ATP synthase complex
Species: Triticum dicoccoides
Database: MapMan bin assignment (PLAZA 5.0)
Identifier: 1.1.9
Parent bin: Photosynthesis > photophosphorylation
Child terms with annotated genes: Photosynthesis > photophosphorylation > ATP synthase complex > membrane CF0 subcomplex (10); Photosynthesis > photophosphorylation > ATP synthase complex > peripheral CF1 subcomplex (3); Photosynthesis > photophosphorylation > ATP synthase complex > assembly (6)

Photosynthesis > photophosphorylation > ATP synthase complex > membrane CF0 subcomplex (10):
- TRIDC7AG073480
- TRIDC7AG073460
- TRIDC4AG024120
- TRIDC1AG006930
- LOC119290796 (ATP synthase subunit b', chloroplastic-like)
- LOC119285301 (ATP synthase subunit b', chloroplastic-like)
- TRIDC3BG001790
- TRIDC4AG024130
- TRIDC2AG050470
- TRIDC5BG008810

Photosynthesis > photophosphorylation > ATP synthase complex > peripheral CF1 subcomplex (3):
TRIDC6BG006470 LOC119317837 LOC119322190

Photosynthesis > photophosphorylation > ATP synthase complex > assembly (6):
- TRIDC3BG045570
- TRIDC5AG057720
- TRIDC3AG040430
- LOC119335295 (uncharacterized LOC119335295)
- TRIDC1BG050490
- TRIDC1AG025680
